Phospholipid metabolism in Ruminococcus flavefaciens 007c

Class: Lipid metabolism. Proteins placed by automatic annotation (unreviewed entries).

Member: acyl phosphate:glycerol-3-phosphate acyltransferase (EC 2.3.1.275). Genes: plsY (RF007C_06825, W7UHE6), plsY (RF007C_05990, W7UI03)
  an acyl phosphate + sn-glycerol 3-phosphate = a 1-acyl-sn-glycero-3-phosphate + phosphate [RHEA:34075]
Member: phosphate acyltransferase (EC 2.3.1.274). Genes: plsX (RF007C_12210, W7UGP0)
  a fatty acyl-[ACP] + phosphate = an acyl phosphate + holo-[ACP] [RHEA:42292]
